MapMan bin: Lipid metabolism > lipid degradation > phospholipase activities > phospholipase D activities > phospholipase D (PLD-epsilon)
Species: Selaginella moellendorffii
Database: MapMan bin assignment (PLAZA 5.0)
Identifier: 5.7.2.4.4
Parent bin: Lipid metabolism > lipid degradation > phospholipase activities > phospholipase D activities

Genes assigned to this bin (2):
- SMO134G0243
- SMO358G0345
